# Folate transport and metabolism - Thalassolituus hydrocarboniclasticus
KEGG pathway twan04981
Organism: Thalassolituus hydrocarboniclasticus (Prokaryotes > Bacteria > other Gammaproteobacteria > Thalassolituus)
The steps and any description are KEGG's general ones. This genome's genes are matched to them by orthology.
Only part of this genome's gene assignments is listed here.
Class: Organismal Systems > Digestive system

Genes
- metH (HUF19_09070): 5-methyltetrahydrofolate--homocysteine methyltransferase [K00548; EC 2.1.1.13]
- thyA (HUF19_00845): thymidylate synthase [K00560; EC 2.1.1.45]
- HUF19_02955: serine hydroxymethyltransferase [K00600; EC 2.1.2.1]
